MapMan bin: RNA processing > pre-mRNA splicing > spliceosome-associated non-snRNP MOS4-associated complex (MAC) > core components > component PRL1/MAC2
Species: Solanum lycopersicum
Database: MapMan bin assignment (PLAZA 5.0)
Identifier: 16.2.5.1.3
Parent bin: RNA processing > pre-mRNA splicing > spliceosome-associated non-snRNP MOS4-associated complex (MAC) > core components

Genes assigned to this bin (1):
- Solyc01g094480.4
